One subsystem of Path2Models BMID000000140986, a genome-scale metabolic model of Caulobacter sp. (strain K31): 4 reactions and 10 genes.
The model assigns no subsystems; reactions are grouped by the KEGG pathway of their KEGG reaction, so a group may be only a fragment of its pathway. Arrows are two-way because the pipeline did not curate directions.

- 15(S)-HPETE(1-) + 2 glutathione <=> glutathione disulfide(2-) + H2O + 15(S)-HETE(1-) in the intracellular. Glutathione: 15-HPETE oxidoreductase (EC 1.11.1.9), encoded by Caul_1914 or Caul_2756.
- 2 glutathione + 5(S)-HPTE <=> glutathione disulfide(2-) + H2O + 5-hydroxy-6E,8Z,11Z,14Z-icosatetraenoate in the intracellular. Glutathione: 5-HPETE oxidoreductase (EC 1.11.1.9), encoded by Caul_1914 or Caul_2756.
- H(+) + an L-amino acid + leukotriene C4 <=> 5-L-glutamyl amino acid + leukotriene D4 in the intracellular. (5-Glutamyl)-peptide:amino-acid 5-glutamyltransferase (EC 2.3.2.2), encoded by Caul_0391 or Caul_0519 or Caul_2372 or MetaCyc_GH0Y_394_MONOMER or MetaCyc_GH0Y_521_MONOMER or MetaCyc_GH0Y_2388_MONOMER.
- H2O + leukotriene D4 <=> leukotriene E4(1-) + glycine in the intracellular. R05055 (EC 2.3.2.-, 2.3.2.2, 3.4.13.19, 3.4.14.6), encoded by MetaCyc_GH0Y_2558_MONOMER or MetaCyc_GH0Y_3924_MONOMER.

Subsystem: Arachidonic acid metabolism